Organism: Oryza minuta

Inferred computationally, by protein orthology, from the curated rice pathway; names of forms and residue numbers follow that pathway's proteins.

Steps in order:

1. Serine O-acetyltransferase
Inputs: L-Ser + Ac-CoA
Outputs: OAcSer + CoA-SH
Compartment: cytosol
Catalyst: Serine O-acetyltransferase, L-serine O-acetyltransferase activity (EC 2.3.1.30)
Where:
  L-Ser = L-serine zwitterion
  Ac-CoA = acetyl-CoA(4-)
  OAcSer = O-acetyl-L-serine
  CoA-SH = coenzyme A(4-)
  Serine O-acetyltransferase = any of Homologues of serine acetyltransferase protein (LOC_OS01G52260.1), MiLcomp134820_c0_seq2
  Homologues of serine acetyltransferase protein (LOC_OS01G52260.1) = any of MiLcomp138210_c0_seq1, MiLcomp134820_c0_seq1
Followed by: step 2

2. Cysteine synthase
Inputs: OAcSer + H2S
Outputs: L-Cys + CH3COO-
Compartment: cytosol
Catalyst: Homologues of cysteine synthase (LOC_OS03G53650.1), cysteine synthase activity (EC 2.5.1.47)
Where:
  H2S = hydrosulfide
  L-Cys = L-cysteine zwitterion
  CH3COO- = acetic acid
  Homologues of cysteine synthase (LOC_OS03G53650.1) = any of MiLcomp135477_c0_seq1, MiLcomp136496_c0_seq3, MiLcomp134176_c0_seq1, MiLcomp136496_c0_seq4, MiLcomp135796_c0_seq2, MiLcomp136496_c0_seq1, MiLcomp136496_c0_seq2

Participating genes (10): MiLcomp134176_c0_seq1, MiLcomp134820_c0_seq1, MiLcomp134820_c0_seq2, MiLcomp135477_c0_seq1, MiLcomp135796_c0_seq2, MiLcomp136496_c0_seq1, MiLcomp136496_c0_seq2, MiLcomp136496_c0_seq3, MiLcomp136496_c0_seq4, MiLcomp138210_c0_seq1

These steps make up the pathway: Cysteine biosynthesis I
Plant Reactome R-OMI-1119331; GO: L-cysteine biosynthetic process (GO:0019344)

Parent pathway: Amino acid biosynthesis